Organism: Sedimentitalea nanhaiensis. Proteins placed by automatic annotation (unreviewed entries).

Member: UDP-N-acetylglucosamine diphosphorylase (EC 2.7.7.23); glucosamine-1-phosphate N-acetyltransferase (EC 2.3.1.157). Genes: glmU (SAMN05216236_104209, A0A1I6ZN26)
  N-acetyl-alpha-D-glucosamine 1-phosphate + UTP + H(+) = UDP-N-acetyl-alpha-D-glucosamine + diphosphate [RHEA:13509]
  alpha-D-glucosamine 1-phosphate + acetyl-CoA = N-acetyl-alpha-D-glucosamine 1-phosphate + CoA + H(+) [RHEA:13725]

Pathway: LPS lipid A biosynthesis (bacterial outer membrane biogenesis) in Sedimentitalea nanhaiensis.
